# Acinetobacter ursingii M3

Carbohydrate-active enzymes of this genome, by CAZy family (locus or protein name [GenBank protein]).
Taxonomy ID: 108980
Lineage: cellular organisms; Bacteria; Pseudomonadati; Pseudomonadota; Gammaproteobacteria; Moraxellales; Moraxellaceae; Acinetobacter
Glycoside Hydrolases (GH) in 14 proteins; GlycosylTransferases (GT) in 23 proteins; Carbohydrate Esterases (CE) in 4 proteins; Carbohydrate-Binding Modules (CBM) in 4 proteins

GH3 (1): URS_0400 [BBF76447.1]
GH23 (4): URS_2172 [BBF78153.1]; URS_0527 [BBF76569.1]; URS_2696 [BBF78668.1]; URS_2169 [BBF78150.1]
GH23+CBM50+CBM50+CBM50+CBM50+CBM50+CBM50+CBM50+CBM50 (1): URS_3293 [BBF79255.1]
GH24 (1): URS_0013 [BBF76069.1]
GH25 (1): URS_0794 [BBF76827.1]
GH103 (2): URS_3119 [BBF79090.1]; URS_1096 [BBF77117.1]
GHnc (2): URS_3120 [BBF79091.1]; URS_2279 [BBF78260.1]
GT2 (5): URS_1897 [BBF77887.1]; URS_0380 [BBF76427.1]; URS_2082 [BBF78066.1]; URS_0302 [BBF76350.1]; URS_2059 [BBF78044.1]
GT4 (6): URS_1202 [BBF77218.1]; URS_0303 [BBF76351.1]; URS_0305 [BBF76353.1]; URS_1203 [BBF77219.1]; URS_1531 [BBF77536.1]; URS_0398 [BBF76445.1]
GT8 (1): URS_0301 [BBF76349.1]
GT19 (1): URS_2502 [BBF78483.1]
GT20 (1): URS_1768 [BBF77758.1]
GT25 (1): URS_1200 [BBF77216.1]
GT28 (1): URS_0959 [BBF76985.1]
GT30 (1): URS_0933 [BBF76959.1]
GT51 (3): URS_1349 [BBF77359.1]; URS_2323 [BBF78304.1]; URS_2121 [BBF78105.1]
GT119 (2): URS_3118 [BBF79089.1]; URS_0747 [BBF76780.1]
GTnc (1): URS_1198 [BBF77214.1]
CE4 (1): URS_0975 [BBF77001.1]
CE4+GH153 (1): URS_2081 [BBF78065.1]
CE4+GHnc (1): URS_1896 [BBF77886.1]
CE11 (1): URS_0953 [BBF76979.1]
CBM50 (3): URS_0812 [BBF76840.1]; URS_3035 [BBF79007.1]; URS_1704 [BBF77694.1]